# Cobalamin transport and metabolism - Mirounga leonina (Southern elephant seal)
KEGG pathway mlx04980
Organism: Mirounga leonina (Southern elephant seal) (Eukaryotes > Animals > Mammals > Carnivora)
Genes are placed on KEGG's reference pathway by orthology. The organism may not use every step.
Class: Organismal Systems > Digestive system

Interactions and regulation (reference wiring, genes placed by orthology)
Key: -> activation, -| inhibition, => induced expression, =| repressed expression, --- binding, -+- dissociation, ..> indirect effect, -/- lost interaction, ... state change.
ZNF76/ZNF143 --- HCFC1
ZNF76/ZNF143 is linked to THAP11 (relation type not given)
HCFC1 => MMACHC
MMAB -> Cob(II)alamin (binding/association)
Cobamide coenzyme -> MMUT
Cobamide coenzyme --- MMAA/118016157 [MMAA]
MMAA/118016157 [MMAA] --- MMUT
118026188 [CBLIF] --- Cyanocobalamin/Methylcobalamin/Cobamide coenzyme
TCN2 --- Cyanocobalamin/Methylcobalamin/Cobamide coenzyme
TCN2 --- CD320
CD320 --- TCN2
TCN2 -+- Cyanocobalamin/Methylcobalamin/Cobamide coenzyme
Hydroxocobalamin/Cyanocobalamin/Methylcobalamin -> MMACHC (binding/association)
Cob(II)alamin --- MMADHC/118026251 [MMADHC]
Cob(II)alamin -> MMADHC/118026251 [MMADHC] (binding/association)
MMADHC/118026251 [MMADHC] ... Cob(II)alamin
[Methionine synthase]-cob(II)alamin -> MTRR (binding/association)

Genes
MTR (118012942): methionine synthase isoform X1 [K00548; EC 2.1.1.13]
MTRR (118006296): methionine synthase reductase [K00597; EC 1.16.1.8]
MMAB (118018577): cob(I)alamin adenosyltransferase [K00798; EC 2.5.1.17]
MMUT (118001434): methylmalonyl-CoA mutase, mitochondrial isoform X1 [K01847; EC 5.4.99.2]
ABCD4 (118002087): ATP-binding cassette sub-family D member 4 isoform X1 [K05678; EC 7.6.2.8]
CD320 (118005968): CD320 antigen [K06734]
118016157: GTPase [K07588; EC 3.6.5.-]
MMAA (118022275): GTPase [K07588; EC 3.6.5.-]
118026188: cobalamin binding intrinsic factor-like [K14615]
LMBRD1 (118001418): LMBR1 domain-containing protein 1 [K14617]
MMACHC (118019481): cyanocobalamin reductase (cyanide-eliminating) / alkylcobalamin dealkylase [K14618; EC 1.16.1.6, 2.5.1.151]
TCN2 (118018654): transcobalamin-2 [K14619]
HCFC1 (118014716): host cell factor 1 isoform X1 [K14966]
ZNF76 (118000711): zinc finger protein 143/76 [K20828]
ZNF143 (118004322): zinc finger protein 143/76 [K20828]
THAP11 (118023657): THAP domain-containing protein 11 [K23211]
MMADHC (118012458): cobalamin trafficking protein CblD [K26006]
118026251: cobalamin trafficking protein CblD [K26006]
